Organism: Cystobacter fuscus DSM 2262. Proteins placed by automatic annotation (unreviewed entries).

Sub-pathway: FMN from riboflavin (ATP route)
Step 1 of 1: riboflavin kinase (EC 2.7.1.26); FAD synthase (EC 2.7.7.2). Genes: D187_006610 (S9PFN8)
  riboflavin + ATP = FMN + ADP + H(+) [RHEA:14357]
  FMN + ATP + H(+) = FAD + diphosphate [RHEA:17237]

Pathway: FMN biosynthesis (cofactor biosynthesis) in Cystobacter fuscus DSM 2262.
